Organism: Roseibium aggregatum RMAR6-6, genome GCF_001999245.1 (Alphaproteobacteria); 1 of 33 orthologous groups of one pathway present.

- RPL40A, Ribosomal protein L40E (COG1552): B0E33_RS00270 (WP_075281596.1, 437 aa)
Not found in this genome: Rpl7Ae (COG1358), RPP1A (COG2058), RPL13 (COG4352), RPL14A (COG2163), RPL15A (COG1632), RPL18A (COG1727), RPL19A (COG2147), RPL20A (COG2157), RPL21A (COG2139), RPL24A (COG2075), RPL30E (COG1911), RPL31A (COG2097), Rpl32e (COG1717), RPL34A (COG2174), Rpl35A (COG2451), RPL43A (COG1997), RPL37A (COG2126), RPL39 (COG2167), RPL42A (COG1631), RPS3A (COG1890), RPS4A (COG1471), RPS6A (COG2125), RPS8A (COG2007), RPS17A (COG1383), RPS19A (COG2238), RPS24A (COG2004), RPS25 (COG4901), RPS26B (COG4830), RPS27ae (COG1998), RPS27A (COG2051), RPS28A (COG2053), RPS30 (COG4919)

Pathway or system: Archaeal ribosomal proteins.
